Organism: Pisum sativum
Source: MapMan bin assignment (PLAZA 5.0)

Genes assigned to this bin (2):
- Psat3g066240
- Psat6g170080

MapMan bin: RNA processing > RNA modification > mRNA methylation > N6-methyladenosine demethylation > demethylase (ALKBH10)
Identifier: 16.5.8.3.2
Parent bin: RNA processing > RNA modification > mRNA methylation > N6-methyladenosine demethylation
